Protein biosynthesis > organelle machinery > plastidial ribosome > small ribosomal subunit proteome > component psRPS13 or mtRPS13
Physcomitrium patens, MapMan bin assignment (PLAZA 5.0)

Identifier: 17.7.2.2.13
Parent bin: Protein biosynthesis > organelle machinery > plastidial ribosome > small ribosomal subunit proteome

Genes assigned to this bin (3):
- LOC112292113 (30S ribosomal protein S13, chloroplastic-like)
- LOC112276673 (uncharacterized LOC112276673)
- LOC112292694 (small ribosomal subunit protein uS13c)
